Lipoprotein biosynthesis (signal peptide cleavage) in Paenibacillus agri

Class: Protein modification. Proteins placed by automatic annotation (unreviewed entries).

Other members. Genes: lspA (HPT30_18970, A0A850EM89), lspA (HPT30_22510, A0A850EPL7)
